Glycine, serine and threonine metabolism - Helicobacter pylori 26695
KEGG pathway heo00260
Organism: Helicobacter pylori 26695 (Prokaryotes > Bacteria > Campylobacterota > Helicobacter)
Genes are placed on KEGG's reference pathway by orthology. The organism may not use every step.
Class: Metabolism > Amino acid metabolism

Serine is derived from 3-phospho-D-glycerate, an intermediate of glycolysis, and glycine is derived from serine. Threonine is an essential amino acid, which animals cannot synthesize. In bacteria and plants, threonine is derived from aspartate.

Threonine biosynthesis, aspartate => homoserine => threonine (module M00018, complete in this genome)
Step 1: L-Aspartate => 4-Phospho-L-aspartate. ATP + L-Aspartate <=> ADP + 4-Phospho-L-aspartate (R00480, EC 2.7.2.4). Catalysed by aspartate kinase: C694_06345.
Step 2: 4-Phospho-L-aspartate => L-Aspartate 4-semialdehyde. L-Aspartate 4-semialdehyde + Orthophosphate + NADP+ <=> 4-Phospho-L-aspartate + NADPH + H+ (R02291, EC 1.2.1.11). Catalysed by aspartate-semialdehyde dehydrogenase: C694_06155.
Step 3: L-Aspartate 4-semialdehyde <=> L-Homoserine. L-Homoserine + NAD+ <=> L-Aspartate 4-semialdehyde + NADH + H+ (R01773, EC 1.1.1.3). Catalysed by homoserine dehydrogenase: C694_04210. Alternatively: L-Homoserine + NADP+ <=> L-Aspartate 4-semialdehyde + NADPH + H+ (R01775, EC 1.1.1.3). Catalysed by homoserine dehydrogenase: C694_04210.
Step 4: L-Homoserine => O-Phospho-L-homoserine. ATP + L-Homoserine <=> ADP + O-Phospho-L-homoserine (R01771, EC 2.7.1.39). Catalysed by homoserine kinase: C694_05430.
Step 5: O-Phospho-L-homoserine => L-Threonine. O-Phospho-L-homoserine + H2O <=> L-Threonine + Orthophosphate (R01466, EC 4.2.3.1). Catalysed by threonine synthase: C694_00480.

Serine biosynthesis, glycerate-3P => serine (module M00020, partly present)
Step 1: 3-Phospho-D-glycerate <=> 3-Phosphonooxypyruvate. 3-Phospho-D-glycerate + NAD+ <=> 3-Phosphonooxypyruvate + NADH + H+ (R01513, EC 1.1.1.95). Catalysed by D-3-phosphoglycerate dehydrogenase / 2-oxoglutarate reductase: C694_02015.
Step 2: 3-Phosphonooxypyruvate <=> O-Phospho-L-serine. Reaction R04173. No gene is listed for this step.
Step 3: O-Phospho-L-serine => L-Serine. O-Phospho-L-serine + H2O <=> L-Serine + Orthophosphate (R00582, EC 3.1.3.3). Catalysed by phosphoserine phosphatase: C694_03370.

Further reactions
  Glycine <=> L-Serine. 5,10-Methylenetetrahydrofolate + Glycine + H2O <=> Tetrahydrofolate + L-Serine (R00945, EC 2.1.2.1). Catalysed by glycine hydroxymethyltransferase: C694_00910.
  L-Serine => Pyruvate. L-Serine <=> Pyruvate + Ammonia (R00220, EC 4.3.1.17). Catalysed by L-serine dehydratase: C694_00650.
  L-Allothreonine => L-2-Amino-3-oxobutanoic acid. L-Allothreonine + NADP+ <=> L-2-Amino-3-oxobutanoic acid + NADPH + H+ (R10851, EC 1.1.1.381). Catalysed by 3-hydroxy acid dehydrogenase / malonic semialdehyde reductase: C694_01810.
  L-Serine => Phosphatidylserine. CDP-diacylglycerol + L-Serine <=> CMP + Phosphatidylserine (R01800, EC 2.7.8.8). Catalysed by CDP-diacylglycerol---serine O-phosphatidyltransferase: C694_05535.
  L-Serine => L-Tryptophan. L-Serine + Indoleglycerol phosphate <=> L-Tryptophan + D-Glyceraldehyde 3-phosphate + H2O (R02722, EC 4.2.1.20). Catalysed by tryptophan synthase alpha chain: trpA (C694_06600); tryptophan synthase beta chain: C694_06605.
  2-Phospho-D-glycerate <=> 3-Phospho-D-glycerate (R01518, EC 5.4.2.12). Catalysed by 2,3-bisphosphoglycerate-independent phosphoglycerate mutase: C694_05010.

Compounds on the reference map, across all species
CO2; Ammonia; Pyruvate; Glycine; Glyoxylate; L-Aspartate; L-Serine; L-Tryptophan; L-Cysteine; Tetrahydrofolate; 2-Oxobutanoate; Choline; 5,10-Methylenetetrahydrofolate; Hydroxypyruvate; L-Threonine; 3-Phospho-D-glycerate; Sarcosine; D-Glycerate; L-Homoserine; Creatine; 5-Aminolevulinate; L-Aspartate 4-semialdehyde; Methylglyoxal; Betaine aldehyde; Guanidinoacetate; 2-Phospho-D-glycerate; Betaine; D-Serine; 1,3-Diaminopropane; O-Phospho-L-serine; N,N-Dimethylglycine; O-Phospho-L-homoserine; [Protein]-S8-aminomethyldihydrolipoyllysine; Aminoacetone; Lipoylprotein; L-Cystathionine; Phosphatidylserine; Dihydrolipoylprotein; 4-Phospho-L-aspartate; (R)-1-Aminopropan-2-ol; 3-Phosphonooxypyruvate; L-2,4-Diaminobutanoate; L-2-Amino-3-oxobutanoic acid; L-Allothreonine; Ectoine; N(gamma)-Acetyldiaminobutyrate; 5-Hydroxyectoine; N(alpha)-Acetyl-L-2,4-diaminobutyrate

Modules complete in this genome
  Threonine biosynthesis, aspartate => homoserine => threonine (M00018)

Related pathways
  Glycolysis / Gluconeogenesis; Citrate cycle (TCA cycle); Purine metabolism; Alanine, aspartate and glutamate metabolism; Cysteine and methionine metabolism; Valine, leucine and isoleucine biosynthesis; Lysine biosynthesis; Arginine and proline metabolism; Cyanoamino acid metabolism; D-Amino acid metabolism; Glycerophospholipid metabolism; Pyruvate metabolism; Glyoxylate and dicarboxylate metabolism; Propanoate metabolism; Methane metabolism; Porphyrin metabolism; Sulfur metabolism
